A KEGG organism pathway
Organism: Dalotia coriaria (greenhouse rove beetle) (Eukaryotes > Animals > Insects > Coleoptera)
Projected from a reference pathway through KEGG orthologs, so not all of it need apply to this organism.
Only part of this genome's gene assignments is listed here.

Reactions
- UDP-glucose <=> UDP-glucuronate. UDP-glucose + H2O + 2 NAD+ <=> UDP-glucuronate + 2 NADH + 2 H+ (R00286, EC 1.1.1.22). Catalysed by UDPglucose 6-dehydrogenase: 135793295, 135802187.
- 3-Dehydro-L-gulonate <=> L-Xylulose. 3-Dehydro-L-gulonate <=> L-Xylulose + CO2 (R01905, EC 4.1.1.34). Catalysed by dehydro-L-gulonate decarboxylase: 135789744.
- D-Glucose 1-phosphate => UDP-glucose. UTP + D-Glucose 1-phosphate <=> Diphosphate + UDP-glucose (R00289, EC 2.7.7.9). Catalysed by UTP--glucose-1-phosphate uridylyltransferase: 135799113, 135801983.
- Xylitol <=> D-Xylose. Xylitol + NADP+ <=> D-Xylose + NADPH + H+ (R01431, EC 1.1.1.21). Catalysed by aldehyde reductase: 135800238.
- L-Arabitol <=> L-Arabinose. L-Arabitol + NAD+ <=> L-Arabinose + NADH + H+ (R01758, EC 1.1.1.21). Catalysed by aldehyde reductase: 135800238.
- L-Arabitol <=> L-Arabinose. L-Arabitol + NADP+ <=> L-Arabinose + NADPH + H+ (R01759, EC 1.1.1.21). Catalysed by aldehyde reductase: 135800238.

This pathway is Pentose and glucuronate interconversions - Dalotia coriaria (greenhouse rove beetle).
KEGG pathway dcor00040
Class: Metabolism > Carbohydrate metabolism
